X-linked spermatogenic failure 9
Mus musculus, Rat Genome Database disease ontology annotations

A spermatogenic failure that is characterized by male infertility due to nonobstructive azoospermia resulting from maturation arrest that has material basis in hemizygous mutation in the RBBP7 gene on chromosome Xp22.

Identifier: DOID:0061177
Synonyms: SPGFX9
Parent terms: is a X-linked recessive disease; is a spermatogenic failure
Evidence codes: ISO sequence orthology

Genes annotated directly (1):
- Rbbp7 (retinoblastoma binding protein 7, chromatin remodeling factor): ISO from ClinVar; ISO from OMIM
